A KEGG organism pathway
Organism: Pseudomonas trivialis (Prokaryotes > Bacteria > other Gammaproteobacteria > Pseudomonas)
Derived from the reference map by orthology, which does not show that the pathway is active here.

## Reaction sequence 1
(1) L-Tyrosine <=> 3-(4-Hydroxyphenyl)pyruvate. L-Tyrosine + 2-Oxoglutarate <=> 3-(4-Hydroxyphenyl)pyruvate + L-Glutamate (R00734, EC 2.6.1.1, 2.6.1.57, 2.6.1.9). Catalysed by aspartate aminotransferase: AA957_22515; histidinol-phosphate aminotransferase: AA957_05945, AA957_09495, AA957_19325; aromatic-amino-acid transaminase: AA957_23590.
(2) 3-(4-Hydroxyphenyl)pyruvate => Homogentisate. 3-(4-Hydroxyphenyl)pyruvate + Oxygen <=> Homogentisate + CO2 (R02521, EC 1.13.11.27). Catalysed by 4-hydroxyphenylpyruvate dioxygenase: AA957_29110.
(3) Homogentisate => 4-Maleylacetoacetate. Homogentisate + Oxygen <=> 4-Maleylacetoacetate (R02519, EC 1.13.11.5). Catalysed by homogentisate 1,2-dioxygenase: AA957_08865.
(4) 4-Maleylacetoacetate <=> 4-Fumarylacetoacetate (R03181, EC 5.2.1.2). Catalysed by maleylacetoacetate isomerase: AA957_08855.
(5) 4-Fumarylacetoacetate => Acetoacetate + Fumarate. Acetoacetate + Fumarate <=> 4-Fumarylacetoacetate + H2O (R01364, EC 3.7.1.2). Catalysed by fumarylacetoacetase: AA957_08860.

## Reaction sequence 2
(1) 3,4-Dihydroxyphenylacetate <=> 2-Hydroxy-5-carboxymethylmuconate semialdehyde. 3,4-Dihydroxyphenylacetate + Oxygen <=> 2-Hydroxy-5-carboxymethylmuconate semialdehyde (R03303, EC 1.13.11.15). Catalysed by 3,4-dihydroxyphenylacetate 2,3-dioxygenase: AA957_24915.
(2) 2-Hydroxy-5-carboxymethylmuconate semialdehyde <=> 5-Carboxymethyl-2-hydroxymuconate. 2-Hydroxy-5-carboxymethylmuconate semialdehyde + NAD+ + H2O <=> 5-Carboxymethyl-2-hydroxymuconate + NADH + H+ (R04418, EC 1.2.1.60). Catalysed by 5-carboxymethyl-2-hydroxymuconic-semialdehyde dehydrogenase: AA957_24920.
(3) 5-Carboxymethyl-2-hydroxymuconate <=> 5-Carboxy-2-oxohept-3-enedioate (R04379, EC 5.3.3.10). Catalysed by 5-carboxymethyl-2-hydroxymuconate isomerase: AA957_06620, AA957_24910.
(4) 5-Carboxy-2-oxohept-3-enedioate => 2-Hydroxyhepta-2,4-dienedioate. 5-Carboxy-2-oxohept-3-enedioate <=> 2-Hydroxyhepta-2,4-dienedioate + CO2 (R04380, EC 4.1.1.68). Catalysed by 5-oxopent-3-ene-1,2,5-tricarboxylate decarboxylase / 2-hydroxyhepta-2,4-diene-1,7-dioate isomerase: AA957_24925, AA957_24930.
(5) 2-Hydroxyhepta-2,4-dienedioate <=> 2-Oxohept-3-enedioate. 2-Oxohept-3-enedioate <=> 2-Hydroxyhepta-2,4-dienedioate (R04134, EC 5.3.3.-). Catalysed by 5-oxopent-3-ene-1,2,5-tricarboxylate decarboxylase / 2-hydroxyhepta-2,4-diene-1,7-dioate isomerase: AA957_24925, AA957_24930.

## Further reactions
  3,4-Dihydroxyphenylacetaldehyde => 3,4-Dihydroxyphenylacetate. 3,4-Dihydroxyphenylacetaldehyde + NAD+ + H2O <=> 3,4-Dihydroxyphenylacetate + NADH + H+ (R03300, EC 1.2.1.39). Catalysed by phenylacetaldehyde dehydrogenase: AA957_24830.
  Tyramine => 4-Hydroxyphenylacetaldehyde. Tyramine + H2O + Oxygen <=> 4-Hydroxyphenylacetaldehyde + Ammonia + Hydrogen peroxide (R02382, EC 1.4.3.4). Catalysed by monoamine oxidase: AA957_24580.
  4-Hydroxyphenylacetaldehyde <=> 4-Hydroxyphenylacetate. 4-Hydroxyphenylacetaldehyde + NAD+ + H2O <=> 4-Hydroxyphenylacetate + NADH + H+ (R02695, EC 1.2.1.39). Catalysed by phenylacetaldehyde dehydrogenase: AA957_24830.
  3-Fumarylpyruvate => Pyruvate + Fumarate. 3-Fumarylpyruvate + H2O <=> Fumarate + Pyruvate (R01085, EC 3.7.1.20). Catalysed by fumarylpyruvate hydrolase: AA957_03225.
  4-Hydroxyphenylacetate => 3,4-Dihydroxyphenylacetate. 4-Hydroxyphenylacetate + Oxygen + NADH + H+ <=> 3,4-Dihydroxyphenylacetate + NAD+ + H2O (R02698, EC 1.14.14.9). Catalysed by 4-hydroxyphenylacetate 3-hydroxylase, reductase component: AA957_24840; 4-hydroxyphenylacetate 3-monooxygenase: AA957_24835.
  2-Hydroxyhepta-2,4-dienedioate => 2,4-Dihydroxyhept-2-enedioate. 2-Hydroxyhepta-2,4-dienedioate + H2O <=> 2,4-Dihydroxyhept-2-enedioate (R06897, EC 4.2.1.-). Catalysed by 2-oxo-hept-3-ene-1,7-dioate hydratase: AA957_24900.
  2,4-Dihydroxyhept-2-enedioate => Succinate semialdehyde. Succinate semialdehyde + Pyruvate <=> 2,4-Dihydroxyhept-2-enedioate (R01647, EC 4.1.2.52). Catalysed by 4-hydroxy-2-oxoheptanedioate aldolase: AA957_01175, AA957_24895.
  Succinate semialdehyde => Succinate. Succinate semialdehyde + NAD+ + H2O <=> Succinate + NADH + H+ (R00713, EC 1.2.1.16). Catalysed by succinate-semialdehyde dehydrogenase / glutarate-semialdehyde dehydrogenase: gabD (AA957_01325), gabD (AA957_13470), gabD (AA957_24695).
  Succinate semialdehyde => Succinate. Succinate semialdehyde + NADP+ + H2O <=> Succinate + NADPH + H+ (R00714, EC 1.2.1.16, 1.2.1.79). Catalysed by succinate-semialdehyde dehydrogenase / glutarate-semialdehyde dehydrogenase: gabD.
  2-Oxohept-3-enedioate => 2,4-Dihydroxyhept-2-enedioate. 2-Oxohept-3-enedioate + H2O <=> 2,4-Dihydroxyhept-2-enedioate (R04132, EC 4.2.1.-). Catalysed by 2-oxo-hept-3-ene-1,7-dioate hydratase: AA957_24900.
  Dopamine => 3,4-Dihydroxyphenylacetaldehyde. Dopamine + H2O + Oxygen <=> 3,4-Dihydroxyphenylacetaldehyde + Ammonia + Hydrogen peroxide (R04300, EC 1.4.3.4). Catalysed by monoamine oxidase: AA957_24580.
  3-Methoxytyramine => 3-Methoxy-4-hydroxyphenylacetaldehyde. 3-Methoxytyramine + H2O + Oxygen <=> 3-Methoxy-4-hydroxyphenylacetaldehyde + Hydrogen peroxide + Ammonia (R04890, EC 1.4.3.4). Catalysed by monoamine oxidase: AA957_24580.
  L-Noradrenaline => 3,4-Dihydroxymandelaldehyde. L-Noradrenaline + H2O + Oxygen <=> 3,4-Dihydroxymandelaldehyde + Ammonia + Hydrogen peroxide (R02532, EC 1.4.3.4). Catalysed by monoamine oxidase: AA957_24580.
  L-Normetanephrine => 3-Methoxy-4-hydroxyphenylglycolaldehyde. L-Normetanephrine + H2O + Oxygen <=> 3-Methoxy-4-hydroxyphenylglycolaldehyde + Ammonia + Hydrogen peroxide (R04893, EC 1.4.3.4). Catalysed by monoamine oxidase: AA957_24580.
  L-Adrenaline => 3,4-Dihydroxymandelaldehyde. L-Adrenaline + H2O + Oxygen <=> 3,4-Dihydroxymandelaldehyde + Methylamine + Hydrogen peroxide (R02919, EC 1.4.3.4). Catalysed by monoamine oxidase: AA957_24580.
  L-Metanephrine => 3-Methoxy-4-hydroxyphenylglycolaldehyde. L-Metanephrine + H2O + Oxygen <=> 3-Methoxy-4-hydroxyphenylglycolaldehyde + Hydrogen peroxide + Methylamine (R04894, EC 1.4.3.4). Catalysed by monoamine oxidase: AA957_24580.
  3,4-Dihydroxyphenylethyleneglycol <=> 3,4-Dihydroxymandelaldehyde. 3,4-Dihydroxyphenylethyleneglycol + NAD+ <=> 3,4-Dihydroxymandelaldehyde + NADH + H+ (R04880, EC 1.1.1.1). Catalysed by S-(hydroxymethyl)glutathione dehydrogenase / alcohol dehydrogenase: AA957_07635; alcohol dehydrogenase: AA957_07060.

## Compounds on the reference map, across all species
Pyruvate; Succinate; L-Tyrosine; Fumarate; Phenol; Acetoacetate; Succinate semialdehyde; 3,4-Dihydroxy-L-phenylalanine; Tyramine; Hydroquinone; Homogentisate; L-Noradrenaline; 2,5-Dihydroxybenzoate; 4-Hydroxyphenylacetate; L-Adrenaline; 4-Coumarate; Dopaquinone; 4-Maleylacetoacetate; 3,5-Diiodo-L-tyrosine; 4-Fumarylacetoacetate; 3,4-Dihydroxyphenylacetate; 3-(4-Hydroxyphenyl)pyruvate; Maleic acid; L-Dopachrome; Thyroxine; Rosmarinate; Maleylpyruvate; N-Methyltyramine; Triiodothyronine; 3-Fumarylpyruvate; 3-Iodo-L-tyrosine; 2-Oxohept-3-enedioate; 4-Chlorophenylacetate; Dopamine; 4-Hydroxyphenylacetaldehyde; (R)-3-(4-Hydroxyphenyl)lactate; 3,4-Dihydroxyphenylacetaldehyde; 3-(3,4-Dihydroxyphenyl)pyruvate; 5-Carboxy-2-oxohept-3-enedioate; 5,6-Dihydroxyindole-2-carboxylate; 5-Carboxymethyl-2-hydroxymuconate; 3-Amino-3-(4-hydroxyphenyl)propanoate; 2-Hydroxy-5-carboxymethylmuconate semialdehyde; 4-(L-Alanin-3-yl)-2-hydroxy-cis,cis-muconate 6-semialdehyde; 5-(L-Alanin-3-yl)-2-hydroxy-cis,cis-muconate 6-semialdehyde; 4-Hydroxyphenylacetyl-CoA; 2-Hydroxy-3-(4-hydroxyphenyl)propenoate; 3,4-Dihydroxyphenylethyleneglycol; 3,4-Dihydroxymandelaldehyde; 5,6-Dihydroxyindole; Indole-5,6-quinone; 3,4-Dihydroxymandelate; 3-Methoxy-4-hydroxyphenylacetaldehyde; Homovanillate; 3-Methoxy-4-hydroxyphenylglycolaldehyde; 3-Methoxy-4-hydroxymandelate; Gentisate aldehyde; 3-Methoxytyramine; L-Metanephrine; L-Normetanephrine; 3-Hydroxyphenylacetate; 3-Methoxy-4-hydroxyphenylethyleneglycol; 4-Hydroxyphenylacetylglutamic acid; p-Hydroxyphenylacetylglycine; 2-Hydroxyhepta-2,4-dienedioate; 2-Carboxy-2,3-dihydro-5,6-dihydroxyindole; 4-Hydroxyphenylethanol; Salidroside; Stizolobate; Stizolobinate; Hordenine; 2,4-Dihydroxyhept-2-enedioate; 3,4-Dihydroxyphenylpropanoate; Cysteinyldopa; Phaeomelanin; Eumelanin; 5,6-Indolequinone-2-carboxylic acid; (R)-3-(3,4-Dihydroxyphenyl)lactate; Atromentin

The pathway described above: Tyrosine metabolism - Pseudomonas trivialis
KEGG pathway ptv00350
Class: Metabolism > Amino acid metabolism

## Modules complete in this genome
  Tyrosine degradation, tyrosine => homogentisate (M00044)
  Homoprotocatechuate degradation, homoprotocatechuate => 2-oxohept-3-enedioate (M00533)

## Related pathways
  Citrate cycle (TCA cycle); Phenylalanine metabolism; Phenylalanine, tyrosine and tryptophan biosynthesis; Pyruvate metabolism; Butanoate metabolism
